Pathway: Purine metabolism - Thermomonas sp. HDW16
KEGG pathway theh00230
Organism: Thermomonas sp. HDW16 (Prokaryotes > Bacteria > other Gammaproteobacteria > Thermomonas)
Genes are placed on KEGG's reference pathway by orthology. The organism may not use every step.
Class: Metabolism > Nucleotide metabolism

De novo purine biosynthesis, PRPP + glutamine => IMP (module M00048, complete in this genome)
1. 5-Phospho-alpha-D-ribose 1-diphosphate + L-Glutamine => 5-Phosphoribosylamine. 5-Phosphoribosylamine + Diphosphate + L-Glutamate <=> L-Glutamine + 5-Phospho-alpha-D-ribose 1-diphosphate + H2O (R01072, EC 2.4.2.14). Catalysed by amidophosphoribosyltransferase: purF (G7079_11005).
2. 5-Phosphoribosylamine => 5'-Phosphoribosylglycinamide. ATP + 5-Phosphoribosylamine + Glycine <=> ADP + Orthophosphate + 5'-Phosphoribosylglycinamide (R04144, EC 6.3.4.13). Catalysed by phosphoribosylamine---glycine ligase: purD (G7079_03160).
3. 5'-Phosphoribosylglycinamide => 5'-Phosphoribosyl-N-formylglycinamide. 10-Formyltetrahydrofolate + 5'-Phosphoribosylglycinamide <=> Tetrahydrofolate + 5'-Phosphoribosyl-N-formylglycinamide (R04325, EC 2.1.2.2). Catalysed by phosphoribosylglycinamide formyltransferase 1: G7079_04415. Alternatively: Formate + ATP + 5'-Phosphoribosylglycinamide <=> ADP + Orthophosphate + 5'-Phosphoribosyl-N-formylglycinamide (R06974, EC 6.3.1.21). Catalysed by phosphoribosylglycinamide formyltransferase 2: purT (G7079_04700).
4. 5'-Phosphoribosyl-N-formylglycinamide => 2-(Formamido)-N1-(5'-phosphoribosyl)acetamidine. ATP + 5'-Phosphoribosyl-N-formylglycinamide + L-Glutamine + H2O <=> ADP + Orthophosphate + 2-(Formamido)-N1-(5'-phosphoribosyl)acetamidine + L-Glutamate (R04463, EC 6.3.5.3). Catalysed by phosphoribosylformylglycinamidine synthase: purL (G7079_12460).
5. 2-(Formamido)-N1-(5'-phosphoribosyl)acetamidine => Aminoimidazole ribotide. ATP + 2-(Formamido)-N1-(5'-phosphoribosyl)acetamidine <=> ADP + Orthophosphate + Aminoimidazole ribotide (R04208, EC 6.3.3.1). Catalysed by phosphoribosylformylglycinamidine cyclo-ligase: purM (G7079_04420).
6. Aminoimidazole ribotide => 5-Carboxyamino-1-(5-phospho-D-ribosyl)imidazole. ATP + Aminoimidazole ribotide + HCO3- <=> ADP + Orthophosphate + 5-Carboxyamino-1-(5-phospho-D-ribosyl)imidazole (R07404, EC 6.3.4.18). Catalysed by 5-(carboxyamino)imidazole ribonucleotide synthase: G7079_05070.
7. 5-Carboxyamino-1-(5-phospho-D-ribosyl)imidazole <=> 1-(5-Phospho-D-ribosyl)-5-amino-4-imidazolecarboxylate (R07405, EC 5.4.99.18). Catalysed by 5-(carboxyamino)imidazole ribonucleotide mutase: purE (G7079_05065).
8. 1-(5-Phospho-D-ribosyl)-5-amino-4-imidazolecarboxylate <=> 1-(5'-Phosphoribosyl)-5-amino-4-(N-succinocarboxamide)-imidazole. ATP + 1-(5-Phospho-D-ribosyl)-5-amino-4-imidazolecarboxylate + L-Aspartate <=> ADP + Orthophosphate + 1-(5'-Phosphoribosyl)-5-amino-4-(N-succinocarboxamide)-imidazole (R04591, EC 6.3.2.6). Catalysed by phosphoribosylaminoimidazole-succinocarboxamide synthase: G7079_12830.
9. 1-(5'-Phosphoribosyl)-5-amino-4-(N-succinocarboxamide)-imidazole <=> 1-(5'-Phosphoribosyl)-5-amino-4-imidazolecarboxamide. 1-(5'-Phosphoribosyl)-5-amino-4-(N-succinocarboxamide)-imidazole <=> Fumarate + 1-(5'-Phosphoribosyl)-5-amino-4-imidazolecarboxamide (R04559, EC 4.3.2.2). Catalysed by adenylosuccinate lyase: purB (G7079_08180).
10. 1-(5'-Phosphoribosyl)-5-amino-4-imidazolecarboxamide => 1-(5'-Phosphoribosyl)-5-formamido-4-imidazolecarboxamide. 10-Formyltetrahydrofolate + 1-(5'-Phosphoribosyl)-5-amino-4-imidazolecarboxamide <=> Tetrahydrofolate + 1-(5'-Phosphoribosyl)-5-formamido-4-imidazolecarboxamide (R04560, EC 2.1.2.3). Catalysed by phosphoribosylaminoimidazolecarboxamide formyltransferase / IMP cyclohydrolase: purH (G7079_03170).
11. 1-(5'-Phosphoribosyl)-5-formamido-4-imidazolecarboxamide <=> IMP. IMP + H2O <=> 1-(5'-Phosphoribosyl)-5-formamido-4-imidazolecarboxamide (R01127, EC 3.5.4.10). Catalysed by phosphoribosylaminoimidazolecarboxamide formyltransferase / IMP cyclohydrolase: purH.

Guanine ribonucleotide biosynthesis, IMP => GDP,GTP (module M00050, complete in this genome)
1. IMP => Xanthosine 5'-phosphate. IMP + NAD+ + H2O <=> Xanthosine 5'-phosphate + NADH + H+ (R01130, EC 1.1.1.205). Catalysed by IMP dehydrogenase: guaB (G7079_07600).
2. Xanthosine 5'-phosphate => GMP. ATP + Xanthosine 5'-phosphate + Ammonia <=> AMP + Diphosphate + GMP (R01230, EC 6.3.5.2). Catalysed by GMP synthase (glutamine-hydrolysing): G7079_08665, G7079_01490, guaA (G7079_07605). Alternatively: ATP + Xanthosine 5'-phosphate + L-Glutamine + H2O <=> AMP + Diphosphate + GMP + L-Glutamate (R01231, EC 6.3.5.2). Catalysed by GMP synthase (glutamine-hydrolysing): G7079_08665, G7079_01490, guaA.
3. GMP <=> GDP. ATP + GMP <=> ADP + GDP (R00332, EC 2.7.4.8). Catalysed by guanylate kinase: gmk (G7079_03615).
4. GDP <=> GTP. ATP + GDP <=> ADP + GTP (R00330, EC 2.7.4.6). Catalysed by nucleoside-diphosphate kinase: ndk (G7079_07530).

Adenine ribonucleotide biosynthesis, IMP => ADP,ATP (module M00049, complete in this genome)
1. IMP => N6-(1,2-Dicarboxyethyl)-AMP. GTP + IMP + L-Aspartate <=> GDP + Orthophosphate + N6-(1,2-Dicarboxyethyl)-AMP (R01135, EC 6.3.4.4). Catalysed by adenylosuccinate synthase: G7079_10475.
2. N6-(1,2-Dicarboxyethyl)-AMP => AMP. N6-(1,2-Dicarboxyethyl)-AMP <=> Fumarate + AMP (R01083, EC 4.3.2.2). Catalysed by adenylosuccinate lyase: purB.
3. AMP <=> ADP. ATP + AMP <=> 2 ADP (R00127, EC 2.7.4.3). Catalysed by adenylate kinase: G7079_03420.
4. ADP <=> ATP. ATP + NDP <=> ADP + Nucleoside triphosphate (R00331, EC 2.7.4.6). Catalysed by nucleoside-diphosphate kinase: ndk.

Deoxyribonucleotide biosynthesis, ADP/GDP/CDP/UDP => dATP/dGTP/dCTP/dUTP (module M00053, complete in this genome)
1. ADP => dADP. dADP + Thioredoxin disulfide + H2O <=> Thioredoxin + ADP (R02017, EC 1.17.4.1). Catalysed by ribonucleoside-diphosphate reductase alpha chain: G7079_08530, G7079_13220; ribonucleoside-diphosphate reductase beta chain: G7079_08525.
2. dADP <=> dATP. ATP + dADP <=> ADP + dATP (R01137, EC 2.7.4.6). Catalysed by nucleoside-diphosphate kinase: ndk.
3. New starting compound: GDP => dGDP. dGDP + Thioredoxin disulfide + H2O <=> GDP + Thioredoxin (R02019, EC 1.17.4.1). Catalysed by ribonucleoside-diphosphate reductase alpha chain: G7079_08530, G7079_13220; ribonucleoside-diphosphate reductase beta chain: G7079_08525.
4. dGDP <=> dGTP. ATP + dGDP <=> ADP + dGTP (R01857, EC 2.7.4.6). Catalysed by nucleoside-diphosphate kinase: ndk.
5. New starting compound: CDP => dCDP. dCDP + Thioredoxin disulfide + H2O <=> Thioredoxin + CDP (R02024, EC 1.17.4.1). Catalysed by ribonucleoside-diphosphate reductase alpha chain: G7079_08530, G7079_13220; ribonucleoside-diphosphate reductase beta chain: G7079_08525.
6. dCDP => dCTP. ATP + dCDP <=> ADP + dCTP (R02326, EC 2.7.4.6). Catalysed by nucleoside-diphosphate kinase: ndk.
7. New starting compound: UDP => dUDP. dUDP + Thioredoxin disulfide + H2O <=> Thioredoxin + UDP (R02018, EC 1.17.4.1). Catalysed by ribonucleoside-diphosphate reductase alpha chain: G7079_08530, G7079_13220; ribonucleoside-diphosphate reductase beta chain: G7079_08525.
8. dUDP => dUTP. ATP + dUDP <=> ADP + dUTP (R02331, EC 2.7.4.6). Catalysed by nucleoside-diphosphate kinase: ndk.

Adenine ribonucleotide degradation, AMP => Urate (module M00958, partly present)
1. AMP => IMP. Reaction R00181. No gene is listed for this step.
2. IMP => Inosine. IMP + H2O <=> Inosine + Orthophosphate (R01126, EC 3.1.3.5). Catalysed by 5'-nucleotidase: G7079_08070; 5'/3'-nucleotidase: surE (G7079_10565).
3. From the substrate of step 1: AMP => Adenosine. AMP + H2O <=> Adenosine + Orthophosphate (R00183, EC 3.1.3.5). Catalysed by 5'-nucleotidase: G7079_08070; 5'/3'-nucleotidase: surE.
4. Adenosine => Inosine. Adenosine + H2O <=> Inosine + Ammonia (R01560, EC 3.5.4.4). Catalysed by purine-nucleoside/S-methyl-5'-thioadenosine phosphorylase / adenosine deaminase: pgeF (G7079_12050).
5. Inosine <=> Hypoxanthine. Inosine + Orthophosphate <=> Hypoxanthine + alpha-D-Ribose 1-phosphate (R01863, EC 2.4.2.1). Catalysed by purine-nucleoside/S-methyl-5'-thioadenosine phosphorylase / adenosine deaminase: pgeF.
6. Hypoxanthine => Xanthine. Reaction R01768 or R01769. No gene is listed for this step.
7. Xanthine => Urate. Reaction R02103 or R02107. No gene is listed for this step.

Guanine ribonucleotide degradation, GMP => Urate (module M00959, partly present)
1. GMP => Guanosine. GMP + H2O <=> Guanosine + Orthophosphate (R01227, EC 3.1.3.5). Catalysed by 5'-nucleotidase: G7079_08070; 5'/3'-nucleotidase: surE.
2. Guanosine <=> Guanine. Guanosine + Orthophosphate <=> Guanine + alpha-D-Ribose 1-phosphate (R02147, EC 2.4.2.1). Catalysed by purine-nucleoside/S-methyl-5'-thioadenosine phosphorylase / adenosine deaminase: pgeF.
3. Guanine => Xanthine. Reaction R01676. No gene is listed for this step.
4. Xanthine => Urate. Reaction R02103 or R02107. No gene is listed for this step.

Further reactions
* D-Ribose 5-phosphate => 5-Phospho-alpha-D-ribose 1-diphosphate. ATP + D-Ribose 5-phosphate <=> AMP + 5-Phospho-alpha-D-ribose 1-diphosphate (R01049, EC 2.7.6.1). Catalysed by ribose-phosphate pyrophosphokinase: G7079_11410.
* AMP => Adenine. AMP + H2O <=> Adenine + D-Ribose 5-phosphate (R00182, EC 3.2.2.4). Catalysed by AMP nucleosidase: G7079_02535; pyrimidine/purine-5'-nucleotide nucleosidase: G7079_05105.
* Hypoxanthine => IMP. IMP + Diphosphate <=> Hypoxanthine + 5-Phospho-alpha-D-ribose 1-diphosphate (R01132, EC 2.4.2.8). Catalysed by hypoxanthine phosphoribosyltransferase: G7079_09625.
* dAMP <=> dADP. ATP + dAMP <=> ADP + dADP (R01547, EC 2.7.4.3). Catalysed by adenylate kinase: G7079_03420.
* dAMP <=> Deoxyadenosine. dAMP + H2O <=> Deoxyadenosine + Orthophosphate (R02088, EC 3.1.3.5). Catalysed by 5'-nucleotidase: G7079_08070; 5'/3'-nucleotidase: surE.
* Adenosine <=> AMP. ATP + Adenosine <=> ADP + AMP (R00185, EC 2.7.1.20). Catalysed by adenosine kinase: G7079_00075.
* Adenosine <=> Adenine. Adenosine + Orthophosphate <=> Adenine + alpha-D-Ribose 1-phosphate (R01561, EC 2.4.2.1). Catalysed by purine-nucleoside/S-methyl-5'-thioadenosine phosphorylase / adenosine deaminase: pgeF.
* Xanthine => Xanthosine 5'-phosphate. Xanthosine 5'-phosphate + Diphosphate <=> Xanthine + 5-Phospho-alpha-D-ribose 1-diphosphate (R02142, EC 2.4.2.8). Catalysed by hypoxanthine phosphoribosyltransferase: G7079_09625.
* Xanthosine 5'-phosphate => Xanthosine. Xanthosine 5'-phosphate + H2O <=> Xanthosine + Orthophosphate (R02719, EC 3.1.3.5). Catalysed by 5'-nucleotidase: G7079_08070; 5'/3'-nucleotidase: surE.
* P1,P4-Bis(5'-adenosyl)tetraphosphate => ADP. P1,P4-Bis(5'-adenosyl)tetraphosphate + H2O <=> 2 ADP (R00125, EC 3.6.1.41). Catalysed by bis(5'-nucleosyl)-tetraphosphatase (symmetrical): G7079_11685.
* ATP => AMP. ATP + H2O <=> AMP + Diphosphate (R00087, EC 3.6.1.9). Catalysed by nucleoside triphosphate diphosphatase: mazG (G7079_11770).
* ATP => 3',5'-Cyclic AMP. ATP <=> 3',5'-Cyclic AMP + Diphosphate (R00089, EC 4.6.1.1). Catalysed by adenylate cyclase: G7079_09000, G7079_09635.
* Guanine => GMP. GMP + Diphosphate <=> Guanine + 5-Phospho-alpha-D-ribose 1-diphosphate (R01229, EC 2.4.2.8). Catalysed by hypoxanthine phosphoribosyltransferase: G7079_09625.
* dGTP => dGMP. dGTP + H2O <=> dGMP + Diphosphate (R01855, EC 3.6.1.-). Catalysed by XTP/dITP diphosphohydrolase: rdgB (G7079_03600).
* dGMP <=> Deoxyguanosine. dGMP + H2O <=> Deoxyguanosine + Orthophosphate (R01968, EC 3.1.3.5). Catalysed by 5'-nucleotidase: G7079_08070; 5'/3'-nucleotidase: surE.
* dGMP <=> dGDP. ATP + dGMP <=> ADP + dGDP (R02090, EC 2.7.4.8). Catalysed by guanylate kinase: gmk.
* N6-Succino-2-amino-2'-deoxyadenylate => dZMP. N6-Succino-2-amino-2'-deoxyadenylate <=> dZMP + Fumarate (R12851, EC 4.3.2.2). Catalysed by adenylosuccinate lyase: purB.
* dZMP => dZDP. dZMP + ATP <=> dZDP + ADP (R12852, EC 2.7.4.8). Catalysed by guanylate kinase: gmk.
* dZDP => dZTP. dZDP + ATP <=> dZTP + ADP (R12853, EC 2.7.4.6). Catalysed by nucleoside-diphosphate kinase: ndk.
* GTP => GMP. GTP + H2O <=> GMP + Diphosphate (R00426, EC 3.6.1.9). Catalysed by nucleoside triphosphate diphosphatase: mazG.
* GTP => Guanosine 3'-diphosphate 5'-triphosphate. ATP + GTP <=> AMP + Guanosine 3'-diphosphate 5'-triphosphate (R00429, EC 2.7.6.5). Catalysed by GTP pyrophosphokinase: G7079_11870; GTP diphosphokinase / guanosine-3',5'-bis(diphosphate) 3'-diphosphatase: G7079_03625.
* Guanosine 3'-diphosphate 5'-triphosphate <=> Guanosine 3',5'-bis(diphosphate). Guanosine 3'-diphosphate 5'-triphosphate + H2O <=> Guanosine 3',5'-bis(diphosphate) + Orthophosphate (R03409, EC 3.6.1.11, 3.6.1.40). Catalysed by exopolyphosphatase / guanosine-5'-triphosphate,3'-diphosphate pyrophosphatase: ppx (G7079_10050).
* Guanosine 3',5'-bis(diphosphate) <=> GDP. Guanosine 3',5'-bis(diphosphate) + H2O <=> GDP + Diphosphate (R00336, EC 3.1.7.2). Catalysed by GTP diphosphokinase / guanosine-3',5'-bis(diphosphate) 3'-diphosphatase: G7079_03625.
* GTP => 3',5'-Cyclic GMP. GTP <=> 3',5'-Cyclic GMP + Diphosphate (R00434, EC 4.6.1.1). Catalysed by adenylate cyclase: G7079_09000, G7079_09635.
* IDP <=> ITP. ATP + IDP <=> ADP + ITP (R00722, EC 2.7.4.6). Catalysed by nucleoside-diphosphate kinase: ndk.
* ITP => IMP. ITP + H2O <=> IMP + Diphosphate (R00720, EC 3.6.1.66). Catalysed by XTP/dITP diphosphohydrolase: rdgB; nucleoside triphosphate diphosphatase: mazG.
* ADP-ribose => D-Ribose 5-phosphate. ADP-ribose + H2O <=> AMP + D-Ribose 5-phosphate (R01054, EC 3.6.1.13, 3.6.1.-). Catalysed by ADP-ribose diphosphatase: G7079_11560; ADP compounds hydrolase: nudE (G7079_11780).
* alpha-D-Ribose 1-phosphate <=> D-Ribose 5-phosphate (R01057, EC 5.4.2.2). Catalysed by phosphomannomutase / phosphoglucomutase: G7079_02140.
* XTP => Xanthosine 5'-phosphate. XTP + H2O <=> Xanthosine 5'-phosphate + Diphosphate (R02720, EC 3.6.1.66). Catalysed by XTP/dITP diphosphohydrolase: rdgB.
* dIDP <=> dITP. ATP + dIDP <=> ADP + dITP (R03530, EC 2.7.4.6). Catalysed by nucleoside-diphosphate kinase: ndk.
* dITP => 2'-Deoxyinosine 5'-phosphate. dITP + H2O <=> 2'-Deoxyinosine 5'-phosphate + Diphosphate (R03531, EC 3.6.1.66). Catalysed by XTP/dITP diphosphohydrolase: rdgB.
* 3'-AMP => Adenosine. 3'-AMP + H2O <=> Adenosine + Orthophosphate (R01562, EC 3.1.3.6). Catalysed by 5'/3'-nucleotidase: surE.
* Guanosine 3'-phosphate => Guanosine. Guanosine 3'-phosphate + H2O <=> Guanosine + Orthophosphate (R02148, EC 3.1.3.6). Catalysed by 5'/3'-nucleotidase: surE.
* Sulfate => Adenylyl sulfate. ATP + Sulfate <=> Diphosphate + Adenylyl sulfate (R00529, EC 2.7.7.4). Catalysed by bifunctional enzyme CysN/CysC: cysN (G7079_07000); sulfate adenylyltransferase subunit 2: cysD (G7079_06995).
* Adenylyl sulfate => 3'-Phosphoadenylyl sulfate. ATP + Adenylyl sulfate <=> ADP + 3'-Phosphoadenylyl sulfate (R00509, EC 2.7.1.25). Catalysed by bifunctional enzyme CysN/CysC: cysN.

Modules complete in this genome
* De novo purine biosynthesis, PRPP + glutamine => IMP (M00048)
* Adenine ribonucleotide biosynthesis, IMP => ADP,ATP (M00049)
* Guanine ribonucleotide biosynthesis, IMP => GDP,GTP (M00050)
* Deoxyribonucleotide biosynthesis, ADP/GDP/CDP/UDP => dATP/dGTP/dCTP/dUTP (M00053)
* PRPP biosynthesis, ribose-5P => PRPP (M00005)
